Organism: Ananas comosus
Source: MapMan bin assignment (PLAZA 5.0)

Genes assigned to this bin (5):
Aco027411, Aco017910, LOC109721159, Aco009908, LOC109723719

MapMan bin: Redox homeostasis > thiol-based redox regulation > thioredoxin activities > atypical thioredoxin (ACHT)
Identifier: 10.4.3.5
Parent bin: Redox homeostasis > thiol-based redox regulation > thioredoxin activities
